Organism: Musa acuminata
Source: BananaCyc enzyme list, placed on PMN pathways by enzyme name (computationally predicted pathway/genome database)

Reactions in order:
1. H+ + L-citrulline + phosphate <=> L-ornithine + carbamoyl phosphate (EC 2.1.3.3)
   enzyme: ornithine carbamoyltransferase, encoded by MA06_G10580
2. carbamoyl phosphate + ADP <=> carbamate + ATP (EC 2.7.2)
   enzyme: carbamate kinase, encoded by MA06_G20790, MA03_G27120
3. carbamate + 2 H+ => CO2 + ammonium (EC 4.2.1.104; spontaneous)

Genes (3): MA06_G10580, MA06_G20790, MA03_G27120

This is the pathway L-citrulline degradation

Identifier: CITRULLINE-DEG-PWY
Pathway class: Other Amino Acid Degradation
Evidence in the reference record: computational

Summary (from the reference record of this pathway):
General background: The citrulline degradation pathway is widely distributed among prokaryotic organisms but occurs also in eukaryotic organisms, often associated with the degradation of arginine into citrulline (e.g. arginine degradation VI (arginase 2 pathway)). About the pathway: The enzymes of this pathway, as well as arginine deiminase, have also been found in Arabidopsis thaliana, and it was shown that Arabidopsis chloroplasts can metabolize arginine and citrulline all the way to CO2. However, since Arabidopsis rarely encounters exogenous citrulline, it is thought that in this organism the pathway may serve as a means for extracting nitrogen from endogenous sources [PMID 8278506]. Organisms that employ this pathway use the enzyme ornithine carbamoyltransferase to convert L-citrulline to L-ornithine and carbamoyl-phosphate. The latter is then broken into ammonia and CO2 in an ATP-forming reaction, catalyzed by the enzyme carbamate kinase. The ornithine carbamoyltransferase (OTC) has been identified from a T-DNA-tagged mutant of Arabidopsis and has been shown to be encoded by a gene that overlaps with another, unrelated gene (AUL1), one of the rare cases of gene convergence observed in Arabidopsis [PMID 10561504]. Ornithine carbamoyltransferase has also been cloned from other plant sources such as Pisum sativum [PMID 8914525] and Canavalia lineata [PMID 10987149] [PMID 11575720].
